A KEGG organism pathway
Organism: Labrus mixtus (cuckoo wrasse) (Eukaryotes > Animals > Fishes > other Teleostei)
Projected from a reference pathway through KEGG orthologs, so not all of it need apply to this organism.

Reaction sequence 1
1) Acyl-CoA + Acetyl-CoA => 3-Oxoacyl-CoA. Acyl-CoA + Acetyl-CoA <=> CoA + 3-Oxoacyl-CoA (R00391, EC 2.3.1.16). Catalysed by acetyl-CoA acyltransferase 2: acaa2 (132974504); acetyl-CoA acyltransferase: hadhb (132984751).
2) 3-Oxoacyl-CoA <=> (3S)-3-Hydroxyacyl-CoA. (3S)-3-Hydroxyacyl-CoA + NAD+ <=> 3-Oxoacyl-CoA + NADH + H+ (R01778, EC 1.1.1.211, 1.1.1.35). Catalysed by 3-hydroxyacyl-CoA dehydrogenase: hadh (132990136); enoyl-CoA hydratase / long-chain 3-hydroxyacyl-CoA dehydrogenase: hadhaa (132984755), hadhab (132992768).
3) (3S)-3-Hydroxyacyl-CoA <=> trans-2,3-Dehydroacyl-CoA. (3S)-3-Hydroxyacyl-CoA <=> trans-2,3-Dehydroacyl-CoA + H2O (R02685, EC 4.2.1.17). Catalysed by enoyl-CoA hydratase: echs1 (132975259); enoyl-CoA hydratase / long-chain 3-hydroxyacyl-CoA dehydrogenase: hadhaa, hadhab.
4) trans-2,3-Dehydroacyl-CoA => Acyl-CoA. Acyl-CoA + NADP+ <=> trans-2,3-Dehydroacyl-CoA + NADPH + H+ (R07162, EC 1.3.1.38). Catalysed by mitochondrial enoyl-[acyl-carrier protein] reductase / trans-2-enoyl-CoA reductase: mecr (132983740).
5) From the substrate of step 1: Butanoyl-CoA + Acetyl-CoA => 3-Oxohexanoyl-CoA. Acetyl-CoA + Butanoyl-CoA <=> CoA + 3-Oxohexanoyl-CoA (R01177, EC 2.3.1.16). Catalysed by acetyl-CoA acyltransferase 2: acaa2; acetyl-CoA acyltransferase: hadhb.
6) 3-Oxohexanoyl-CoA <=> (S)-Hydroxyhexanoyl-CoA. (S)-Hydroxyhexanoyl-CoA + NAD+ <=> 3-Oxohexanoyl-CoA + NADH + H+ (R04748, EC 1.1.1.211, 1.1.1.35). Catalysed by 3-hydroxyacyl-CoA dehydrogenase: hadh; enoyl-CoA hydratase / long-chain 3-hydroxyacyl-CoA dehydrogenase: hadhaa, hadhab.
7) (S)-Hydroxyhexanoyl-CoA <=> trans-Hex-2-enoyl-CoA. (S)-Hydroxyhexanoyl-CoA <=> trans-Hex-2-enoyl-CoA + H2O (R04749, EC 4.2.1.17). Catalysed by enoyl-CoA hydratase: echs1; enoyl-CoA hydratase / long-chain 3-hydroxyacyl-CoA dehydrogenase: hadhaa, hadhab.
8) trans-Hex-2-enoyl-CoA => Hexanoyl-CoA. trans-Hex-2-enoyl-CoA + NADPH + H+ <=> Hexanoyl-CoA + NADP+ (R06985, EC 1.3.1.38). Catalysed by mitochondrial enoyl-[acyl-carrier protein] reductase / trans-2-enoyl-CoA reductase: mecr.
9) Hexanoyl-CoA + Acetyl-CoA => 3-Oxooctanoyl-CoA. Hexanoyl-CoA + Acetyl-CoA <=> CoA + 3-Oxooctanoyl-CoA (R04747, EC 2.3.1.16). Catalysed by acetyl-CoA acyltransferase 2: acaa2; acetyl-CoA acyltransferase: hadhb.
10) 3-Oxooctanoyl-CoA <=> (S)-3-Hydroxyoctanoyl-CoA. (S)-3-Hydroxyoctanoyl-CoA + NAD+ <=> 3-Oxooctanoyl-CoA + NADH + H+ (R04745, EC 1.1.1.211, 1.1.1.35). Catalysed by 3-hydroxyacyl-CoA dehydrogenase: hadh; enoyl-CoA hydratase / long-chain 3-hydroxyacyl-CoA dehydrogenase: hadhaa, hadhab.
11) (S)-3-Hydroxyoctanoyl-CoA <=> trans-Oct-2-enoyl-CoA. (S)-3-Hydroxyoctanoyl-CoA <=> trans-Oct-2-enoyl-CoA + H2O (R04746, EC 4.2.1.17). Catalysed by enoyl-CoA hydratase: echs1; enoyl-CoA hydratase / long-chain 3-hydroxyacyl-CoA dehydrogenase: hadhaa, hadhab.
12) trans-Oct-2-enoyl-CoA => Octanoyl-CoA. Octanoyl-CoA + NADP+ <=> trans-Oct-2-enoyl-CoA + NADPH + H+ (R03776, EC 1.3.1.38). Catalysed by mitochondrial enoyl-[acyl-carrier protein] reductase / trans-2-enoyl-CoA reductase: mecr.
13) Octanoyl-CoA + Acetyl-CoA => 3-Oxodecanoyl-CoA. Octanoyl-CoA + Acetyl-CoA <=> CoA + 3-Oxodecanoyl-CoA (R03778, EC 2.3.1.16). Catalysed by acetyl-CoA acyltransferase 2: acaa2; acetyl-CoA acyltransferase: hadhb.
14) 3-Oxodecanoyl-CoA <=> (S)-Hydroxydecanoyl-CoA. (S)-Hydroxydecanoyl-CoA + NAD+ <=> 3-Oxodecanoyl-CoA + NADH + H+ (R04743, EC 1.1.1.211, 1.1.1.35). Catalysed by 3-hydroxyacyl-CoA dehydrogenase: hadh; enoyl-CoA hydratase / long-chain 3-hydroxyacyl-CoA dehydrogenase: hadhaa, hadhab.
15) (S)-Hydroxydecanoyl-CoA <=> trans-Dec-2-enoyl-CoA. (S)-Hydroxydecanoyl-CoA <=> trans-Dec-2-enoyl-CoA + H2O (R04744, EC 4.2.1.17). Catalysed by enoyl-CoA hydratase: echs1; enoyl-CoA hydratase / long-chain 3-hydroxyacyl-CoA dehydrogenase: hadhaa, hadhab.
16) trans-Dec-2-enoyl-CoA => Decanoyl-CoA. Decanoyl-CoA + NADP+ <=> trans-Dec-2-enoyl-CoA + NADPH + H+ (R04753, EC 1.3.1.38). Catalysed by mitochondrial enoyl-[acyl-carrier protein] reductase / trans-2-enoyl-CoA reductase: mecr.
17) Decanoyl-CoA + Acetyl-CoA => 3-Oxododecanoyl-CoA. Decanoyl-CoA + Acetyl-CoA <=> CoA + 3-Oxododecanoyl-CoA (R04742, EC 2.3.1.16). Catalysed by acetyl-CoA acyltransferase 2: acaa2; acetyl-CoA acyltransferase: hadhb.
18) 3-Oxododecanoyl-CoA <=> (S)-3-Hydroxydodecanoyl-CoA. (S)-3-Hydroxydodecanoyl-CoA + NAD+ <=> 3-Oxododecanoyl-CoA + NADH + H+ (R04741, EC 1.1.1.211, 1.1.1.35). Catalysed by 3-hydroxyacyl-CoA dehydrogenase: hadh; enoyl-CoA hydratase / long-chain 3-hydroxyacyl-CoA dehydrogenase: hadhaa, hadhab.
19) (S)-3-Hydroxydodecanoyl-CoA <=> 2-trans-Dodecenoyl-CoA. (S)-3-Hydroxydodecanoyl-CoA <=> 2-trans-Dodecenoyl-CoA + H2O (R04170, EC 4.2.1.17). Catalysed by enoyl-CoA hydratase: echs1; enoyl-CoA hydratase / long-chain 3-hydroxyacyl-CoA dehydrogenase: hadhaa, hadhab.
20) 2-trans-Dodecenoyl-CoA => Lauroyl-CoA. Lauroyl-CoA + NADP+ <=> 2-trans-Dodecenoyl-CoA + NADPH + H+ (R03856, EC 1.3.1.38). Catalysed by mitochondrial enoyl-[acyl-carrier protein] reductase / trans-2-enoyl-CoA reductase: mecr.
21) Lauroyl-CoA + Acetyl-CoA => 3-Oxotetradecanoyl-CoA. Lauroyl-CoA + Acetyl-CoA <=> CoA + 3-Oxotetradecanoyl-CoA (R03858, EC 2.3.1.16). Catalysed by acetyl-CoA acyltransferase 2: acaa2; acetyl-CoA acyltransferase: hadhb.
22) 3-Oxotetradecanoyl-CoA <=> (S)-3-Hydroxytetradecanoyl-CoA. (S)-3-Hydroxytetradecanoyl-CoA + NAD+ <=> 3-Oxotetradecanoyl-CoA + NADH (R04739, EC 1.1.1.211, 1.1.1.35). Catalysed by 3-hydroxyacyl-CoA dehydrogenase: hadh; enoyl-CoA hydratase / long-chain 3-hydroxyacyl-CoA dehydrogenase: hadhaa, hadhab.
23) (S)-3-Hydroxytetradecanoyl-CoA <=> trans-Tetradec-2-enoyl-CoA. (S)-3-Hydroxytetradecanoyl-CoA <=> trans-Tetradec-2-enoyl-CoA + H2O (R04740, EC 4.2.1.17). Catalysed by enoyl-CoA hydratase: echs1; enoyl-CoA hydratase / long-chain 3-hydroxyacyl-CoA dehydrogenase: hadhaa, hadhab.
24) trans-Tetradec-2-enoyl-CoA => Tetradecanoyl-CoA. Tetradecanoyl-CoA + NADP+ <=> trans-Tetradec-2-enoyl-CoA + NADPH + H+ (R03989, EC 1.3.1.38). Catalysed by mitochondrial enoyl-[acyl-carrier protein] reductase / trans-2-enoyl-CoA reductase: mecr.
25) Tetradecanoyl-CoA + Acetyl-CoA => 3-Oxopalmitoyl-CoA. Tetradecanoyl-CoA + Acetyl-CoA <=> CoA + 3-Oxopalmitoyl-CoA (R03991, EC 2.3.1.16). Catalysed by acetyl-CoA acyltransferase 2: acaa2; acetyl-CoA acyltransferase: hadhb.
26) 3-Oxopalmitoyl-CoA <=> (S)-3-Hydroxyhexadecanoyl-CoA. (S)-3-Hydroxyhexadecanoyl-CoA + NAD+ <=> 3-Oxopalmitoyl-CoA + NADH + H+ (R04737, EC 1.1.1.211, 1.1.1.35). Catalysed by 3-hydroxyacyl-CoA dehydrogenase: hadh; enoyl-CoA hydratase / long-chain 3-hydroxyacyl-CoA dehydrogenase: hadhaa, hadhab.
27) (S)-3-Hydroxyhexadecanoyl-CoA <=> trans-Hexadec-2-enoyl-CoA. (S)-3-Hydroxyhexadecanoyl-CoA <=> trans-Hexadec-2-enoyl-CoA + H2O (R04738, EC 4.2.1.17). Catalysed by enoyl-CoA hydratase: echs1; enoyl-CoA hydratase / long-chain 3-hydroxyacyl-CoA dehydrogenase: hadhaa, hadhab.
28) trans-Hexadec-2-enoyl-CoA => Palmitoyl-CoA. Palmitoyl-CoA + NADP+ <=> trans-Hexadec-2-enoyl-CoA + NADPH + H+ (R01278, EC 1.3.1.38). Catalysed by mitochondrial enoyl-[acyl-carrier protein] reductase / trans-2-enoyl-CoA reductase: mecr.

Further reactions
  Palmitoyl-CoA => Hexadecanoic acid. Palmitoyl-CoA + H2O <=> CoA + Hexadecanoic acid (R01274, EC 3.1.2.2, 3.1.2.22). Catalysed by acyl-coenzyme A thioesterase 1/2/4: 132972962, 132974399, 132979525, 132979526, acot20 (132984786); palmitoyl-protein thioesterase: 132983611, ppt1 (132990689), ppt2b (132991624); acyl-coenzyme A thioesterase 7: acot7 (132989488).
  Malonyl-CoA + Very-long-chain acyl-CoA => Very-long-chain 3-oxoacyl-CoA. Very-long-chain acyl-CoA + Malonyl-CoA <=> Very-long-chain 3-oxoacyl-CoA + CO2 + CoA (R10825, EC 2.3.1.199). Catalysed by elongation of very long chain fatty acids protein 6: 132955163, 132975713, elovl6 (132981616); elongation of very long chain fatty acids protein 5: elovl5 (132975221); elongation of very long chain fatty acids protein 1: elovl1b (132960643), elovl1a (132979152); elongation of very long chain fatty acids protein 4: elovl8b (132960926), elovl8a (132978703), elovl4a (132984290), 132985090; elongation of very long chain fatty acids protein 7: elovl7a (132974617).
  Very-long-chain 3-oxoacyl-CoA => Very-long-chain (3R)-3-hydroxyacyl-CoA. Very-long-chain (3R)-3-hydroxyacyl-CoA + NADP+ <=> Very-long-chain 3-oxoacyl-CoA + NADPH + H+ (R10826, EC 1.1.1.330). Catalysed by 17beta-estradiol 17-dehydrogenase / very-long-chain 3-oxoacyl-CoA reductase: hsd17b12a (132972931), hsd20b2 (132988877), hsd17b12b (132993236).
  Very-long-chain (3R)-3-hydroxyacyl-CoA => Very-long-chain trans-2,3-dehydroacyl-CoA. Very-long-chain (3R)-3-hydroxyacyl-CoA <=> Very-long-chain trans-2,3-dehydroacyl-CoA + H2O (R10827, EC 4.2.1.134). Catalysed by very-long-chain (3R)-3-hydroxyacyl-CoA dehydratase: hacd4 (132958511), hacd3 (132972536), hacd2 (132986596), 132990583, hacd1 (132994350).
  Very-long-chain trans-2,3-dehydroacyl-CoA => Long-chain acyl-CoA. Very-long-chain acyl-CoA + NADP+ <=> Very-long-chain trans-2,3-dehydroacyl-CoA + NADPH + H+ (R10828, EC 1.3.1.93). Catalysed by very-long-chain enoyl-CoA reductase: tecra (132954665), tecrb (132986838), tecrl2a (132994556).
  Long-chain acyl-CoA => Long-chain fatty acid. Long-chain acyl-CoA + H2O <=> Long-chain fatty acid + CoA (R09450, EC 3.1.2.2). Catalysed by acyl-coenzyme A thioesterase 1/2/4: 132972962, 132974399, 132979525, 132979526, acot20; acyl-coenzyme A thioesterase THEM4: them4 (132984021); acyl-coenzyme A thioesterase 7: acot7; acyl-coenzyme A thioesterase MBLAC2: mblac2 (132974139).

Name of this pathway: Fatty acid elongation - Labrus mixtus (cuckoo wrasse)
KEGG pathway lmix00062
Class: Metabolism > Lipid metabolism

Modules complete in this genome
  Fatty acid elongation in endoplasmic reticulum (M00415)
  Fatty acid elongation in mitochondria (M00085)
